RNA Polymerase III Transcription Initiation

Organism: Sus scrofa
Source: Reactome R-SSC-76046

Inferred computationally, by protein orthology, from the curated human pathway; names of forms and residue numbers follow that pathway's proteins.

References, PMID: 6947245, 7357599, 7312050, 2308839, 2752422, 7357604

Parent pathway: RNA Polymerase III Transcription
Sub-pathways:
- RNA Polymerase III Transcription Initiation From Type 1 Promoter
- RNA Polymerase III Transcription Initiation From Type 2 Promoter
- RNA Polymerase III Transcription Initiation From Type 3 Promoter

Members (sub-pathways included) (31): A0A8W4FJ34, BDP1, BRF1, BRF2, CRCP, GTF3C1, GTF3C2, GTF3C3, GTF3C5, GTF3C6, POLR1C, POLR2E, POLR2F, POLR2H, POLR2K, POLR2L, POLR3A, POLR3B, POLR3C, POLR3D, POLR3E, POLR3F, POLR3G, POLR3GL, POLR3H, POU2F1, SNAPC1, SNAPC2, SNAPC3, SNAPC4, SNAPC5